Propanoate degradation in Bathycoccus prasinos

Class: Organic acid metabolism. Proteins placed by automatic annotation (unreviewed entries).

Member: aconitate hydratase (EC 4.2.1.3); 2-methylisocitrate dehydratase (EC 4.2.1.99). Genes: Bathy14g02860 (K8F4J1)
  citrate = D-threo-isocitrate [RHEA:10336]
  (2S,3R)-3-hydroxybutane-1,2,3-tricarboxylate = 2-methyl-cis-aconitate + H2O [RHEA:17941]
